# Cellular respiration > oxidative phosphorylation > ATP synthase complex > peripheral MF1 subcomplex > subunit delta_

Organism: Oryza alta
Source: MapMan bin assignment (PLAZA 5.0)

Genes assigned to this bin (2):
- GWHGAZTO043938
- GWHGAZTO091476

Identifier: 2.4.6.2.5
Parent bin: Cellular respiration > oxidative phosphorylation > ATP synthase complex > peripheral MF1 subcomplex
